Organism: Arabidopsis thaliana. Proteins placed by automatic annotation (unreviewed entries).

Sub-pathway: GMP from XMP (L-Gln route)
Step 1 of 1: GMP synthase (glutamine-hydrolyzing) (EC 6.3.5.2). Genes: At1g63660 (Q84WB8)
  XMP + L-glutamine + ATP + H2O = GMP + L-glutamate + AMP + diphosphate + 2 H(+) [RHEA:11680]

Not placed at a step:
Other members. Genes: At1g63660 (F4I3P5)

Pathway: GMP biosynthesis (purine metabolism) in Arabidopsis thaliana.
